# Ribosome biogenesis in eukaryotes - Lynx rufus (bobcat)
KEGG pathway lruf03008
Organism: Lynx rufus (bobcat) (Eukaryotes > Animals > Mammals > Carnivora)
Projected from a reference pathway through KEGG orthologs, so not all of it need apply to this organism.
Class: Genetic Information Processing > Translation

Genes
POP1 (124519070): ribonuclease P/MRP protein subunit POP1 [K01164; EC 3.1.26.5]
124513634: large subunit 5.8S ribosomal RNA [K01986]
CSNK2A1 (124503095): casein kinase II subunit alpha isoform X1 [K03097; EC 2.7.11.1]
CSNK2A2 (124511350): casein kinase II subunit alpha' isoform X1 [K03097; EC 2.7.11.1]
CSNK2B (124528406): casein kinase II subunit beta [K03115]
EIF6 (124503655): translation initiation factor 6 [K03264]
POP5 (124518414): ribonuclease P/MRP protein subunit POP5 [K03537; EC 3.1.26.5]
POP4 (124511278): ribonuclease P protein subunit POP4 [K03538; EC 3.1.26.5]
RPP30 (124506987): ribonuclease P/MRP protein subunit RPP1 [K03539; EC 3.1.26.5]
DROSHA (124522401): ribonuclease 3 isoform X1 [K03685; EC 3.1.26.3]
GTPBP4 (124502143): nucleolar GTP-binding protein [K06943]
RIOK1 (124529408): serine/threonine-protein kinase RIO1 isoform X1 [K07178; EC 2.7.11.1]
RIOK2 (124519372): serine/threonine-protein kinase RIO2-like [K07179; EC 2.7.11.1]
NMD3 (124525899): 60S ribosomal export protein NMD3 [K07562]
RAN (124522026): GTP-binding nuclear protein Ran [K07936]
RCL1 (124528005): RNA 3'-terminal phosphate cyclase-like protein [K11108]
GAR1 (124520806): H/ACA ribonucleoprotein complex subunit 1 [K11128]
NHP2 (124514932): H/ACA ribonucleoprotein complex subunit 2 [K11129]
DKC1 (124527623): H/ACA ribonucleoprotein complex subunit 4 [K11131; EC 5.4.99.-]
NOB1 (124511447): RNA-binding protein NOB1 [K11883]
XRN1 (124526976): 5'-3' exoribonuclease 1 isoform X1 [K12618; EC 3.1.13.-]
XRN2 (124503143): 5'-3' exoribonuclease 2 [K12619; EC 3.1.13.-]
SNU13 (124502186): NHP2-like protein 1 isoform X1 [K12845]
124521176: LOW QUALITY PROTEIN: NHP2-like protein 1 [K12845]
REXO2 (124505371): oligoribonuclease [K13288; EC 3.1.-.-]
NXF1 (124504759): nuclear RNA export factor 1 [K14284]
124509139: nuclear RNA export factor 2-like [K14284]
124509143: nuclear RNA export factor 2-like [K14284]
124509298: LOW QUALITY PROTEIN: nuclear RNA export factor 3-like [K14284]
NXF3 (124509299): LOW QUALITY PROTEIN: nuclear RNA export factor 3-like [K14284]
NXT1 (124504239): NTF2-related export protein 1 [K14285]
NXT2 (124513972): NTF2-related export protein 2 isoform X1 [K14285]
XPO1 (124503404): exportin-1 [K14290]
124511972: small nucleolar RNA U3 [K14483]
NAT10 (124506462): N-acetyltransferase 10 [K14521; EC 2.3.1.-]
RPP38 (124502473): ribonucleases P/MRP protein subunit RPP38 [K14523; EC 3.1.26.5]
POP7 (124519200): ribonuclease P/MRP protein subunit RPP20 [K14527; EC 3.1.26.5]
RPP40 (124528878): ribonucleases P/MRP protein subunit RPP40 [K14530; EC 3.1.26.5]
EFL1 (124517313): ribosome assembly protein 1 [K14536; EC 3.6.5.-]
GNL2 (124515141): nuclear GTP-binding protein [K14537]
LSG1 (124526700): large subunit GTPase 1 [K14539; EC 3.6.1.-]
NOL6 (124501361): U3 small nucleolar RNA-associated protein 22 [K14544]
RRP7A (124502095): ribosomal RNA-processing protein 7 [K14545]
WDR43 (124503552): U3 small nucleolar RNA-associated protein 5 [K14546]
UTP4 (124511432): U3 small nucleolar RNA-associated protein 4 [K14548]
UTP15 (124518130): U3 small nucleolar RNA-associated protein 15 [K14549]
HEATR1 (124518635): U3 small nucleolar RNA-associated protein 10 [K14550]
WDR75 (124515323): NET1-associated nuclear protein 1 (U3 small nucleolar RNA-associated protein 17) [K14552]
UTP18 (124513220): U3 small nucleolar RNA-associated protein 18 [K14553]
WDR36 (124519738): U3 small nucleolar RNA-associated protein 21 [K14554]
TBL3 (124525568): U3 small nucleolar RNA-associated protein 13 [K14555]
WDR3 (124514477): U3 small nucleolar RNA-associated protein 12 [K14556]
UTP6 (124513072): U3 small nucleolar RNA-associated protein 6 [K14557]
PWP2 (124526235): periodic tryptophan protein 2 [K14558]
MPHOSPH10 (124517346): U3 small nucleolar RNA-associated protein MPP10 [K14559]
IMP3 (124508016): U3 small nucleolar ribonucleoprotein protein IMP3 [K14560]
IMP4 (124510631): U3 small nucleolar ribonucleoprotein protein IMP4 [K14561]
TCOF1 (124521340): Treacher Collins syndrome protein [K14562]
NOP56 (124503536): nucleolar protein 56 [K14564]
NOP58 (124515688): nucleolar protein 58 [K14565]
UTP14A (124513982): U3 small nucleolar RNA-associated protein 14 [K14567]
EMG1 (124501755): rRNA small subunit pseudouridine methyltransferase Nep1 [K14568; EC 2.1.1.260]
BMS1 (124506979): ribosome biogenesis protein BMS1 [K14569]
REXO1 (124523735): RNA exonuclease 1 homolog [K14570; EC 3.1.-.-]
NVL (124510315): ribosome biogenesis ATPase [K14571]
MDN1 (124528645): midasin [K14572]
RBM28 (124524660): nucleolar protein 4 [K14573]
SBDS (124519237): ribosome maturation protein SDO1 [K14574]
AFG2A (124520355): ATPase family gene 2 protein homolog A [K14575]
AK6 (124517898): adenylate kinase [K18532; EC 2.7.4.3]
